MapMan bin: Protein biosynthesis > mRNA quality control > NMD Nonsense-Mediated Decay > co-effector protein (UPF2)
Species: Vanilla planifolia
Database: MapMan bin assignment (PLAZA 5.0)
Identifier: 17.3.2.4
Parent bin: Protein biosynthesis > mRNA quality control > NMD Nonsense-Mediated Decay

Genes assigned to this bin (1):
- HPP92_017237
